Urea cycle in Jeotgalibacillus soli

Class: Nitrogen metabolism. Proteins placed by automatic annotation (unreviewed entries).

Sub-pathway: L-ornithine and urea from L-arginine
Step 1 of 1: arginase (EC 3.5.3.1). Genes: KP78_01520 (A0A0C2VS77)
  L-arginine + H2O = urea + L-ornithine [RHEA:20569]
